# Mmp14
Organism: Rattus norvegicus (translated from human by orthology)
Modification: phosphorylation
Evidence: text mining, prediction, high-throughput screens or automatic expansion of pathway diagrams; not curated as such by hand; the effect may be indirect
Protein name: Matrix metalloproteinase-14

Proteins and sites reported downstream:
Mmp14: Tyr573 [REACH; PMID 27270613]
Ptk2: Tyr576 [REACH; PMID 20471961]